Pathway: Cysteine and methionine metabolism - Bombus affinis (rusty patched bumble bee)
KEGG pathway baff00270
Organism: Bombus affinis (rusty patched bumble bee) (Eukaryotes > Animals > Insects > Hymenoptera)
Projected from a reference pathway through KEGG orthologs, so not all of it need apply to this organism.
Class: Metabolism > Amino acid metabolism

Cysteine and methionine are sulfur-containing amino acids. Cysteine is synthesized from serine through different pathways in different organism groups. In bacteria and plants, cysteine is converted from serine (via acetylserine) by transfer of hydrogen sulfide. In animals, methionine-derived homocysteine is used as sulfur source and its condensation product with serine (cystathionine) is converted to cysteine. Cysteine is metabolized to pyruvate in multiple routes. Methionine is an essential amino acid, which animals cannot synthesize. In bacteria and plants, methionine is synthesized from aspartate. S-Adenosylmethionine (SAM), synthesized from methionine and ATP, is a methyl group donor in many important transfer reactions including DNA methylation for regulation of gene expression. SAM may also be used to regenerate methionine in the methionine salvage pathway.

## Methionine degradation (module M00035, complete in this genome)
(1) L-Methionine => S-Adenosyl-L-methionine. Orthophosphate + Diphosphate + S-Adenosyl-L-methionine <=> ATP + L-Methionine + H2O (R00177, EC 2.5.1.6). Catalysed by S-adenosylmethionine synthetase: Sam-S (126929017).
(2) S-Adenosyl-L-methionine => S-Adenosyl-L-homocysteine. S-Adenosyl-L-methionine + DNA cytosine <=> S-Adenosyl-L-homocysteine + 5-Methylcytosine in DNA (R04858, EC 2.1.1.37). Catalysed by DNA (cytosine-5)-methyltransferase 1: Dnmt1a (126916812), 126928902; DNA (cytosine-5)-methyltransferase 3B: Dnmt3 (126918731).
(3) S-Adenosyl-L-homocysteine => L-Homocysteine. S-Adenosyl-L-homocysteine + H2O <=> Adenosine + L-Homocysteine (R00192, EC 3.13.2.1). Catalysed by adenosylhomocysteinase: Ahcy (126917138), 126919616.
(4) L-Serine + L-Homocysteine => L-Cystathionine. L-Serine + L-Homocysteine <=> L-Cystathionine + H2O (R01290, EC 4.2.1.22). Catalysed by cystathionine beta-synthase: Cbs (126923221).

## Methionine salvage pathway (module M00034, partly present)
(1) L-Methionine => S-Adenosyl-L-methionine. Reaction R00177 (Sam-S), as in step 1 of module M00035.
(2) S-Adenosyl-L-methionine => S-Adenosylmethioninamine. S-Adenosyl-L-methionine + H+ <=> S-Adenosylmethioninamine + CO2 (R00178, EC 4.1.1.50). Catalysed by S-adenosylmethionine decarboxylase: SamDC (126924660).
(3) S-Adenosylmethioninamine => 5'-Methylthioadenosine. S-Adenosylmethioninamine + Putrescine <=> 5'-Methylthioadenosine + Spermidine (R01920, EC 2.5.1.16). Catalysed by spermidine synthase: SpdS (126922844).
(4) 5'-Methylthioadenosine => 5-Methylthio-D-ribose. Reaction R01401. No gene is listed for this step.
(5) 5-Methylthio-D-ribose => S-Methyl-5-thio-D-ribose 1-phosphate. Reaction R04143. No gene is listed for this step.
- Alternative to steps 4-5: 5'-Methylthioadenosine => S-Methyl-5-thio-D-ribose 1-phosphate. 5'-Methylthioadenosine + Orthophosphate <=> Adenine + S-Methyl-5-thio-D-ribose 1-phosphate (R01402, EC 2.4.2.28). Catalysed by 5'-methylthioadenosine phosphorylase: 126922111.
(6) S-Methyl-5-thio-D-ribose 1-phosphate <=> S-Methyl-5-thio-D-ribulose 1-phosphate (R04420, EC 5.3.1.23). Catalysed by methylthioribose-1-phosphate isomerase: 126920020.
(7) S-Methyl-5-thio-D-ribulose 1-phosphate => 2,3-Diketo-5-methylthiopentyl-1-phosphate. S-Methyl-5-thio-D-ribulose 1-phosphate <=> 2,3-Diketo-5-methylthiopentyl-1-phosphate + H2O (R07392, EC 4.2.1.109). Catalysed by methylthioribulose-1-phosphate dehydratase: 126919131.
(8) 2,3-Diketo-5-methylthiopentyl-1-phosphate => 2-Hydroxy-3-keto-5-methylthiopentenyl-1-phosphate. Reaction R07393. No gene is listed for this step.
(9) 2-Hydroxy-3-keto-5-methylthiopentenyl-1-phosphate => 1,2-Dihydroxy-5-(methylthio)pent-1-en-3-one. Reaction R07394. No gene is listed for this step.
(10) 1,2-Dihydroxy-5-(methylthio)pent-1-en-3-one => 4-Methylthio-2-oxobutanoic acid. 1,2-Dihydroxy-5-(methylthio)pent-1-en-3-one + Oxygen <=> 4-Methylthio-2-oxobutanoic acid + Formate (R07364, EC 1.13.11.54). Catalysed by 1,2-dihydroxy-3-keto-5-methylthiopentene dioxygenase: Adi1 (126923844).
(11) 4-Methylthio-2-oxobutanoic acid => L-Methionine. 4-Methylthio-2-oxobutanoic acid + L-Glutamate <=> L-Methionine + 2-Oxoglutarate (R07396, EC 2.6.1.5). Catalysed by tyrosine aminotransferase: Tat (126921171).

## Further reactions
- L-Cystathionine => L-Homocysteine. L-Cystathionine + H2O <=> L-Homocysteine + Ammonia + Pyruvate (R01286, EC 4.4.1.13). Catalysed by kynurenine---oxoglutarate transaminase / cysteine-S-conjugate beta-lyase / glutamine---phenylpyruvate transaminase: Kyat (126916151).
- L-Cystathionine <=> L-Cysteine. L-Cystathionine + H2O <=> L-Cysteine + Ammonia + 2-Oxobutanoate (R01001, EC 4.4.1.1). Catalysed by cystathionine gamma-lyase: Cth (126921436).
- S-Adenosyl-L-methionine => S-Adenosyl-L-homocysteine. S-Adenosyl-L-methionine + Glycine <=> S-Adenosyl-L-homocysteine + Sarcosine (R00367, EC 2.1.1.20). Catalysed by glycine N-methyltransferase: Gnmt (126917710).
- S-Adenosylmethioninamine => 5'-Methylthioadenosine. S-Adenosylmethioninamine + Spermidine <=> 5'-Methylthioadenosine + Spermine (R02869, EC 2.5.1.22). Catalysed by spermine synthase: Sms (126919886).
- 1,2-Dihydroxy-5-(methylthio)pent-1-en-3-one => 3-(Methylthio)propanoate. 1,2-Dihydroxy-5-(methylthio)pent-1-en-3-one + Oxygen <=> 3-(Methylthio)propanoate + Formate + CO (R07363, EC 1.13.11.53). Catalysed by 1,2-dihydroxy-3-keto-5-methylthiopentene dioxygenase: Adi1.
- L-Homocysteine => L-Methionine. S-Methyl-L-methionine + L-Homocysteine <=> 2 L-Methionine (R11063, EC 2.1.1.10). Catalysed by homocysteine S-methyltransferase: 126914723, 126914724.
- 2-Oxobutanoate <=> (S)-2-Aminobutanoate. (S)-2-Aminobutanoate + 2-Oxoglutarate <=> 2-Oxobutanoate + L-Glutamate (R10991, EC 2.6.1.42). Catalysed by branched-chain amino acid aminotransferase: Bcat (126915117).
- (S)-2-Aminobutanoate => gamma-L-Glutamyl-L-2-aminobutyrate. ATP + L-Glutamate + (S)-2-Aminobutanoate <=> ADP + Orthophosphate + gamma-L-Glutamyl-L-2-aminobutyrate (R10993, EC 6.3.2.2). Catalysed by glutamate---cysteine ligase catalytic subunit: Gclc (126926497); glutamate---cysteine ligase regulatory subunit: Gclm (126915296).
- gamma-L-Glutamyl-L-2-aminobutyrate => Ophthalmate. ATP + gamma-L-Glutamyl-L-2-aminobutyrate + Glycine <=> ADP + Orthophosphate + Ophthalmate (R10994, EC 6.3.2.3). Catalysed by glutathione synthase: 126914516, 126915319.
- 2-Oxobutanoate <=> (S)-2-Aminobutanoate. L-Alanine + 2-Oxobutanoate <=> Pyruvate + (S)-2-Aminobutanoate (R10992, EC 2.6.1.44). Catalysed by alanine-glyoxylate transaminase / (R)-3-amino-2-methylpropionate-pyruvate transaminase: 126917054.
- L-Cysteine <=> Pyruvate. L-Cysteine + H2O <=> Hydrogen sulfide + Pyruvate + Ammonia (R00782, EC 4.4.1.1, 4.4.1.13). Catalysed by kynurenine---oxoglutarate transaminase / cysteine-S-conjugate beta-lyase / glutamine---phenylpyruvate transaminase: Kyat; cystathionine gamma-lyase: Cth.
- L-Cysteine => 3-Sulfino-L-alanine. L-Cysteine + Oxygen <=> 3-Sulfino-L-alanine (R00893, EC 1.13.11.20). Catalysed by cysteine dioxygenase: 126922613.
- 3-Sulfino-L-alanine => 3-Sulfinylpyruvate. 3-Sulfino-L-alanine + 2-Oxoglutarate <=> 3-Sulfinylpyruvate + L-Glutamate (R02619, EC 2.6.1.1). Catalysed by aspartate aminotransferase, cytoplasmic: Got1 (126923820); aspartate aminotransferase, mitochondrial: Got2 (126916371).
- Mercaptopyruvate => 3-Mercaptolactate. 3-Mercaptolactate + NAD+ <=> Mercaptopyruvate + NADH + H+ (R03104, EC 1.1.1.27). Catalysed by L-lactate dehydrogenase: 126919124, 126920380, 126920385, 126920470.
- L-Cysteine <=> Mercaptopyruvate. L-Cysteine + 2-Oxoglutarate <=> Mercaptopyruvate + Glutamate (R00896, EC 2.6.1.1). Catalysed by aspartate aminotransferase, cytoplasmic: Got1; aspartate aminotransferase, mitochondrial: Got2.
- L-Cysteate <=> 3-Sulfopyruvate. L-Cysteate + 2-Oxoglutarate <=> 3-Sulfopyruvate + L-Glutamate (R02433, EC 2.6.1.1). Catalysed by aspartate aminotransferase, cytoplasmic: Got1; aspartate aminotransferase, mitochondrial: Got2.
- L-Cystine => Thiocysteine. L-Cystine + H2O <=> Pyruvate + Ammonia + Thiocysteine (R02408, EC 4.4.1.1, 4.4.1.13). Catalysed by kynurenine---oxoglutarate transaminase / cysteine-S-conjugate beta-lyase / glutamine---phenylpyruvate transaminase: Kyat; cystathionine gamma-lyase: Cth.
- O-Phospho-L-serine <=> 3-Phosphonooxypyruvate. O-Phospho-L-serine + 2-Oxoglutarate <=> 3-Phosphonooxypyruvate + L-Glutamate (R04173, EC 2.6.1.52). Catalysed by phosphoserine aminotransferase: 126914712.
- 3-Phosphonooxypyruvate <=> 3-Phospho-D-glycerate. 3-Phospho-D-glycerate + NAD+ <=> 3-Phosphonooxypyruvate + NADH + H+ (R01513, EC 1.1.1.95). Catalysed by D-3-phosphoglycerate dehydrogenase / 2-oxoglutarate reductase: 126925239.
- (2R)-3-Sulfolactate <=> 3-Sulfopyruvate. (2R)-3-Sulfolactate + NAD+ <=> 3-Sulfopyruvate + NADH + H+ (R07136, EC 1.1.1.37). Catalysed by malate dehydrogenase: Mdh1 (126914069), 126924905; malate dehydrogenase: 126919422, 126922751, Mdh2 (126925054).

## Compounds on the reference map, across all species
S-Adenosyl-L-methionine; S-Adenosyl-L-homocysteine; Pyruvate; L-Alanine; L-Aspartate; Glutathione; Sulfate; L-Serine; L-Methionine; Sulfite; L-Cysteine; 2-Oxobutanoate; L-Homocysteine; 5'-Methylthioadenosine; 3-Phospho-D-glycerate; L-Homoserine; Hydrogen sulfide; Methanethiol; L-Aspartate 4-semialdehyde; L-Cystine; L-Cysteate; 3-Sulfino-L-alanine; D-Cysteine; Mercaptopyruvate; O-Acetyl-L-serine; O-Phospho-L-serine; O-Acetyl-L-homoserine; O-Succinyl-L-homoserine; S-Adenosylmethioninamine; 4-Methylthio-2-oxobutanoic acid; 1-Aminocyclopropane-1-carboxylate; L-Homocystine; Thiocysteine; Dehydroalanine; L-Cystathionine; (S)-2-Aminobutanoate; L-Methionine S-oxide; 4-Phospho-L-aspartate; 5-Methylthio-D-ribose; N-Formylmethionine; 3-Phosphonooxypyruvate; S-Inosyl-L-homocysteine; S-Ribosyl-L-homocysteine; S-Methyl-5-thio-D-ribose 1-phosphate; S-Methyl-5-thio-D-ribulose 1-phosphate; Nicotianamine; Aminoacyl-L-methionine; S-Glutathionyl-L-cysteine; 3-Sulfinylpyruvate; 3-Sulfopyruvate; 3-Mercaptolactate; S-Sulfo-L-cysteine; Ethylene; 3-(Methylthio)propanoate; Sulfur dioxide; 1-Deoxy-D-xylulose 5-phosphate; HSO3-; (S)-3-Sulfolactate; (2R)-3-Sulfolactate; 1,2-Dihydroxy-5-(methylthio)pent-1-en-3-one; 2,3-Diketo-5-methylthiopentyl-1-phosphate; 2-Hydroxy-3-keto-5-methylthiopentenyl-1-phosphate; N-Acyl-L-homoserine lactone; 5'-S-Methyl-5'-thioinosine; gamma-L-Glutamyl-L-2-aminobutyrate; Ophthalmate; S-Methyl-1-thio-D-xylulose 5-phosphate

## Modules complete in this genome
- Methionine degradation (M00035)
- Cysteine biosynthesis, homocysteine + serine => cysteine (M00338)

## Related pathways
- Glycolysis / Gluconeogenesis; Alanine, aspartate and glutamate metabolism; Glycine, serine and threonine metabolism; Valine, leucine and isoleucine biosynthesis; Taurine and hypotaurine metabolism; Glutathione metabolism; Pyruvate metabolism; Propanoate metabolism; Pantothenate and CoA biosynthesis; Terpenoid backbone biosynthesis; Sulfur metabolism
